# Mismatch repair - Microvirga thermotolerans
KEGG pathway mico03430
Organism: Microvirga thermotolerans (Prokaryotes > Bacteria > Alphaproteobacteria > Microvirga)
The steps and any description are KEGG's general ones. This genome's genes are matched to them by orthology.
Class: Genetic Information Processing > Replication and repair

DNA mismatch repair (MMR) is a highly conserved biological pathway that plays a key role in maintaining genomic stability. MMR corrects DNA mismatches generated during DNA replication, thereby preventing mutations from becoming permanent in dividing cells. MMR also suppresses homologous recombination and was recently shown to play a role in DNA damage signaling. Defects in MMR are associated with genome-wide instability, predisposition to certain types of cancer including HNPCC, resistance to certain chemotherapeutic agents, and abnormalities in meiosis and sterility in mammalian systems. The Escherichia coli MMR pathway has been extensively studied and is well characterized. In E. coli, the mismatch-activated MutS-MutL-ATP complex licenses MutH to incise the nearest unmethylated GATC sequence. UvrD and an exonuclease generate a gap. This gap is filled by pol III and DNA ligase. The GATC sites are then methylated by Dam. Several human MMR proteins have been identified based on their homology to E. coli MMR proteins. These include human homologs of MutS and MutL. Although E. coli MutS and MutL proteins are homodimers, human MutS and MutL homologs are heterodimers. The role of hemimethylated dGATC sites as a signal for strand discrimination is not conserved from E. coli to human. Human MMR is presumed to be nick-directed in vivo, and is thought to discriminate daughter and template strands using a strand-specific nick.

Genes
mutS (GDR74_15765): DNA mismatch repair protein MutS [K03555]
mutL (GDR74_05520): DNA mismatch repair endonuclease MutL [K03572]
GDR74_07085: AAA family ATPase [K03657; EC 5.6.2.4]
GDR74_05570: exodeoxyribonuclease VII large subunit [K03601; EC 3.1.11.6]
GDR74_06305: exodeoxyribonuclease VII small subunit [K03602; EC 3.1.11.6]
recJ (GDR74_09945): single-stranded-DNA-specific exonuclease RecJ [K07462; EC 3.1.-.-]
GDR74_11115: single-stranded DNA-binding protein [K03111]
GDR74_04490: single-stranded DNA-binding protein [K03111]
dnaE (GDR74_09300): DNA polymerase III subunit alpha [K02337; EC 2.7.7.7]
GDR74_00010: DNA polymerase III subunit beta [K02338; EC 2.7.7.7]
GDR74_15035: DNA polymerase III subunit gamma/tau [K02343; EC 2.7.7.7]
GDR74_01400: DNA polymerase III subunit delta [K02340; EC 2.7.7.7]
GDR74_09630: DNA polymerase III subunit delta' [K02341; EC 2.7.7.7]
dnaQ (GDR74_01315): DNA polymerase III subunit epsilon [K02342; EC 2.7.7.7]
GDR74_08205: DNA polymerase III subunit chi [K02339; EC 2.7.7.7]
ligA (GDR74_13310): NAD-dependent DNA ligase LigA [K01972; EC 6.5.1.2]
